A KEGG organism pathway
Organism: Natrarchaeobaculum aegyptiacum (Prokaryotes > Archaea > Methanobacteriota > Natrarchaeobaculum)
Derived from the reference map by orthology, which does not show that the pathway is active here.

[Genes]
- B1756_04610: serine protease [K04771; EC 3.4.21.107]
- B1756_07085: serine protease [K04771; EC 3.4.21.107]
- B1756_12995: peptidylprolyl isomerase [K03767; EC 5.2.1.8]
- B1756_13000: peptidylprolyl isomerase [K03767; EC 5.2.1.8]

The pathway described above: Cationic antimicrobial peptide (CAMP) resistance - Natrarchaeobaculum aegyptiacum
KEGG pathway naj01503
Class: Human Diseases > Drug resistance: antimicrobial
